IMP biosynthesis via salvage pathway in Staphylococcus aureus subsp. aureus NCTC 8325

Class: Purine metabolism. Proteins placed by automatic annotation (unreviewed entries).

Sub-pathway: IMP from hypoxanthine
Step 1 of 1: hypoxanthine phosphoribosyltransferase (EC 2.4.2.8). Genes: SAOUHSC_00485 (Q2G0R1)
  IMP + diphosphate = hypoxanthine + 5-phospho-alpha-D-ribose 1-diphosphate [RHEA:17973]
  GMP + diphosphate = guanine + 5-phospho-alpha-D-ribose 1-diphosphate [RHEA:25424]
